Ascorbate and aldarate metabolism - Allofrancisella guangzhouensis
KEGG pathway fgu00053
Organism: Allofrancisella guangzhouensis (Prokaryotes > Bacteria > other Gammaproteobacteria > Allofrancisella)
Projected from a reference pathway through KEGG orthologs, so not all of it need apply to this organism.
Only part of this genome's gene assignments is listed here.
Class: Metabolism > Carbohydrate metabolism

[Reactions]
- myo-Inositol => D-Glucuronate. myo-Inositol + Oxygen <=> D-Glucuronate + H2O (R01184, EC 1.13.99.1). Catalysed by inositol oxygenase: SD28_05200.
